Organism: Miscanthus sinensis
Source: MapMan bin assignment (PLAZA 5.0)

Genes assigned to this bin (2):
- Misin06G197500
- Misin05G191000

MapMan bin: Protein modification > acetylation > NatA N-terminal acetylase complex > auxiliary component NAA15
Identifier: 18.2.1.2
Parent bin: Protein modification > acetylation > NatA N-terminal acetylase complex
